Clusters of the STRING functional association network
Organism: Ophiocordyceps sp. camponotisaundersi

MCM domain, and GINS complex protein: CP533_5557 (DNA helicase); CP533_4761 (DNA replication complex GINS protein SLD5); CP533_4777 (DNA helicase); MCM7 (DNA replication licensing factor MCM7); CP533_5614 (DNA helicase); CP533_2313 (WD_REPEATS_REGION domain-containing protein); CP533_4404 (DNA helicase); CP533_1827 (Uncharacterized protein); CP533_5083 (Uncharacterized protein); CP533_5844 (Sld5 domain-containing protein); CP533_0146 (Chromosome segregation in meiosis protein); CP533_1154 (DNA helicase)
MCM domain: CP533_5557 (DNA helicase); CP533_4777 (DNA helicase); MCM7 (DNA replication licensing factor MCM7); CP533_5614 (DNA helicase); CP533_4404 (DNA helicase); CP533_1827 (Uncharacterized protein); CP533_1154 (DNA helicase)
CDC6 association with the ORC:origin complex, and Mitotic DNA replication preinitiation complex assembly: CP533_6000 (Uncharacterized protein); CP533_3110 (DBF4-type domain-containing protein); CP533_4137 (Origin recognition complex subunit 1); CP533_6430 (Zf-primase domain-containing protein); CP533_4104 (Uncharacterized protein); CP533_6923 (Protein kinase domain-containing protein); CP533_6609 (Uncharacterized protein); CP533_2132 (Protein kinase domain-containing protein); CP533_2093 (PHD-type domain-containing protein); CP533_1384 (AAA_16 domain-containing protein); CP533_1213 (Protein kinase domain-containing protein); CP533_5883 (Cell division control protein)
CDC6 association with the ORC:origin complex: CP533_4137 (Origin recognition complex subunit 1); CP533_4104 (Uncharacterized protein); CP533_2093 (PHD-type domain-containing protein); CP533_1384 (AAA_16 domain-containing protein); CP533_5883 (Cell division control protein)
G2/M DNA damage checkpoint, and DNA damage checkpoint signaling: CP533_0391 (Zn(2)-C6 fungal-type domain-containing protein); CP533_3057 (Serine/threonine-protein kinase Tel1); CP533_4368 (Uncharacterized protein); CP533_6324 (RMI1_N domain-containing protein); CP533_4836 (Uncharacterized protein); CP533_6280 (Protein kinase domain-containing protein); CP533_6434 (Uncharacterized protein); CP533_0893 (AAA_23 domain-containing protein); CP533_2889 (DNA topoisomerase); CP533_4929 (DNA repair protein RAD51 homolog); CP533_3166 (RECA_2 domain-containing protein); CP533_4631 (Checkpoint protein); CP533_4636 (BRCT domain-containing protein); CP533_3656 (XPGI domain-containing protein); CP533_6072 (ATP-dependent DNA helicase); CP533_1578 (Replication protein A subunit); CP533_4852 (Uncharacterized protein); CP533_2290 (Uncharacterized protein); CP533_2739 (AAA domain-containing protein); CP533_4860 (MRC1 domain-containing protein); CP533_2296 (Uncharacterized protein); CP533_2703 (DNA repair protein rad9); CP533_5404 (Uncharacterized protein); CP533_6541 (Uncharacterized protein); CP533_0560 (SAE2 domain-containing protein); CP533_5068 (Protein kinase domain-containing protein); CP533_1724 (RECA_2 domain-containing protein); CP533_5082 (3'-5' exonuclease domain-containing protein); CP533_2305 (Rhodanese domain-containing protein); CP533_5780 (zf-GRF domain-containing protein); CP533_2425 (Mre11_DNA_bind domain-containing protein); CP533_5779 (Eukaryotic translation initiation factor 3 subunit M); CP533_4254 (AAA domain-containing protein); CP533_5476 (BRCT domain-containing protein); CP533_5458 (Protein kinase domain-containing protein); CP533_5849 (Uncharacterized protein); CP533_1727 (Uncharacterized protein)
Mixed, incl. Homologous DNA Pairing and Strand Exchange, and Condensed nuclear chromosome: CP533_3057 (Serine/threonine-protein kinase Tel1); CP533_4368 (Uncharacterized protein); CP533_6324 (RMI1_N domain-containing protein); CP533_4836 (Uncharacterized protein); CP533_6280 (Protein kinase domain-containing protein); CP533_6434 (Uncharacterized protein); CP533_0893 (AAA_23 domain-containing protein); CP533_2889 (DNA topoisomerase); CP533_4929 (DNA repair protein RAD51 homolog); CP533_3166 (RECA_2 domain-containing protein); CP533_4631 (Checkpoint protein); CP533_3656 (XPGI domain-containing protein); CP533_6072 (ATP-dependent DNA helicase); CP533_1578 (Replication protein A subunit); CP533_4852 (Uncharacterized protein); CP533_2290 (Uncharacterized protein); CP533_2739 (AAA domain-containing protein); CP533_2296 (Uncharacterized protein); CP533_2703 (DNA repair protein rad9); CP533_5404 (Uncharacterized protein); CP533_0560 (SAE2 domain-containing protein); CP533_1724 (RECA_2 domain-containing protein); CP533_5082 (3'-5' exonuclease domain-containing protein); CP533_5780 (zf-GRF domain-containing protein); CP533_2425 (Mre11_DNA_bind domain-containing protein); CP533_4254 (AAA domain-containing protein); CP533_5476 (BRCT domain-containing protein); CP533_5849 (Uncharacterized protein); CP533_1727 (Uncharacterized protein)
Mixed, incl. Telomere maintenance, and DNA recombinase assembly: CP533_3057 (Serine/threonine-protein kinase Tel1); CP533_4368 (Uncharacterized protein); CP533_6324 (RMI1_N domain-containing protein); CP533_4836 (Uncharacterized protein); CP533_6434 (Uncharacterized protein); CP533_0893 (AAA_23 domain-containing protein); CP533_2889 (DNA topoisomerase); CP533_4929 (DNA repair protein RAD51 homolog); CP533_3166 (RECA_2 domain-containing protein); CP533_4631 (Checkpoint protein); CP533_3656 (XPGI domain-containing protein); CP533_6072 (ATP-dependent DNA helicase); CP533_1578 (Replication protein A subunit); CP533_4852 (Uncharacterized protein); CP533_2290 (Uncharacterized protein); CP533_2739 (AAA domain-containing protein); CP533_2296 (Uncharacterized protein); CP533_2703 (DNA repair protein rad9); CP533_1724 (RECA_2 domain-containing protein); CP533_2425 (Mre11_DNA_bind domain-containing protein); CP533_4254 (AAA domain-containing protein); CP533_5476 (BRCT domain-containing protein); CP533_5849 (Uncharacterized protein); CP533_1727 (Uncharacterized protein)
Mixed, incl. HDR through Single Strand Annealing (SSA), and Strand invasion: CP533_3057 (Serine/threonine-protein kinase Tel1); CP533_6324 (RMI1_N domain-containing protein); CP533_4836 (Uncharacterized protein); CP533_6434 (Uncharacterized protein); CP533_0893 (AAA_23 domain-containing protein); CP533_2889 (DNA topoisomerase); CP533_4929 (DNA repair protein RAD51 homolog); CP533_3166 (RECA_2 domain-containing protein); CP533_3656 (XPGI domain-containing protein); CP533_6072 (ATP-dependent DNA helicase); CP533_1578 (Replication protein A subunit); CP533_4852 (Uncharacterized protein); CP533_2290 (Uncharacterized protein); CP533_2739 (AAA domain-containing protein); CP533_2296 (Uncharacterized protein); CP533_1724 (RECA_2 domain-containing protein); CP533_2425 (Mre11_DNA_bind domain-containing protein); CP533_5476 (BRCT domain-containing protein); CP533_1727 (Uncharacterized protein)
Mixed, incl. Sensing of DNA Double Strand Breaks, and Rhp55-Rhp57 complex: CP533_3057 (Serine/threonine-protein kinase Tel1); CP533_4836 (Uncharacterized protein); CP533_6434 (Uncharacterized protein); CP533_0893 (AAA_23 domain-containing protein); CP533_3166 (RECA_2 domain-containing protein); CP533_3656 (XPGI domain-containing protein); CP533_2739 (AAA domain-containing protein); CP533_2296 (Uncharacterized protein); CP533_1724 (RECA_2 domain-containing protein); CP533_2425 (Mre11_DNA_bind domain-containing protein); CP533_5476 (BRCT domain-containing protein)
Rhp55-Rhp57 complex, and Flap endonuclease activity: CP533_6434 (Uncharacterized protein); CP533_3166 (RECA_2 domain-containing protein); CP533_3656 (XPGI domain-containing protein); CP533_2739 (AAA domain-containing protein); CP533_2296 (Uncharacterized protein); CP533_1724 (RECA_2 domain-containing protein)
Sensing of DNA Double Strand Breaks, and Positive regulation of DNA replication: CP533_3057 (Serine/threonine-protein kinase Tel1); CP533_4836 (Uncharacterized protein); CP533_0893 (AAA_23 domain-containing protein); CP533_2425 (Mre11_DNA_bind domain-containing protein); CP533_5476 (BRCT domain-containing protein)
HDR through Single Strand Annealing (SSA), and DNA replication factor A complex: CP533_6324 (RMI1_N domain-containing protein); CP533_2889 (DNA topoisomerase); CP533_4929 (DNA repair protein RAD51 homolog); CP533_6072 (ATP-dependent DNA helicase); CP533_1578 (Replication protein A subunit); CP533_4852 (Uncharacterized protein); CP533_2290 (Uncharacterized protein); CP533_1727 (Uncharacterized protein)
Checkpoint clamp complex, and Rad17 RFC-like complex: CP533_4368 (Uncharacterized protein); CP533_4631 (Checkpoint protein); CP533_2703 (DNA repair protein rad9); CP533_4254 (AAA domain-containing protein); CP533_5849 (Uncharacterized protein)
Chk1/Chk2(Cds1) mediated inactivation of Cyclin B:Cdk1 complex, and Replication fork protection: CP533_4636 (BRCT domain-containing protein); CP533_4860 (MRC1 domain-containing protein); CP533_6541 (Uncharacterized protein); CP533_2305 (Rhodanese domain-containing protein); CP533_5779 (Eukaryotic translation initiation factor 3 subunit M); CP533_5458 (Protein kinase domain-containing protein)
Translesion synthesis, and Zinc finger, CHY-type: CP533_1476 (UmuC domain-containing protein); CP533_4050 (UmuC domain-containing protein); CP533_6902 (CHY-type domain-containing protein); CP533_3016 (CHY-type domain-containing protein); CP533_1586 (BRCT domain-containing protein); CP533_6283 (Uncharacterized protein); CP533_0252 (Uncharacterized protein); CP533_2452 (Zn(2)-C6 fungal-type domain-containing protein); CP533_6735 (HORMA domain-containing protein); CP533_0550 (MYND-type domain-containing protein); CP533_5881 (DNA repair protein REV1)
Translesion synthesis: CP533_1476 (UmuC domain-containing protein); CP533_4050 (UmuC domain-containing protein); CP533_6283 (Uncharacterized protein); CP533_2452 (Zn(2)-C6 fungal-type domain-containing protein); CP533_6735 (HORMA domain-containing protein); CP533_5881 (DNA repair protein REV1)
Mismatched DNA binding, and DNA-(apurinic or apyrimidinic site) endonuclease activity: CP533_0763 (ENDO3c domain-containing protein); CP533_3373 (DNA_MISMATCH_REPAIR_2 domain-containing protein); CP533_4939 (DNA_mis_repair domain-containing protein); CP533_2581 (DNA_MISMATCH_REPAIR_2 domain-containing protein); CP533_0755 (Fanconi-associated nuclease); CP533_0666 (FPG_CAT domain-containing protein); CP533_3262 (Uncharacterized protein); CP533_5262 (AP_endonuc_2 domain-containing protein); CP533_5685 (XPGI domain-containing protein); CP533_5563 (Uncharacterized protein); CP533_3277 (Uncharacterized protein); CP533_0360 (DNA mismatch repair protein); CP533_2237 (DNA_MISMATCH_REPAIR_2 domain-containing protein); NTH1 (Endonuclease III homolog); CP533_2473 (MutL_C domain-containing protein); CP533_4007 (Uracil-DNA glycosylase); CP533_2257 (Uncharacterized protein); CP533_2069 (DNA_MISMATCH_REPAIR_2 domain-containing protein); CP533_3803 (ADF-H domain-containing protein); CP533_1739 (DNA_mis_repair domain-containing protein)
Mismatch repair complex, and DNA mismatch repair protein MutS/MSH: CP533_3373 (DNA_MISMATCH_REPAIR_2 domain-containing protein); CP533_4939 (DNA_mis_repair domain-containing protein); CP533_2581 (DNA_MISMATCH_REPAIR_2 domain-containing protein); CP533_5685 (XPGI domain-containing protein); CP533_5563 (Uncharacterized protein); CP533_0360 (DNA mismatch repair protein); CP533_2237 (DNA_MISMATCH_REPAIR_2 domain-containing protein); CP533_2473 (MutL_C domain-containing protein); CP533_2069 (DNA_MISMATCH_REPAIR_2 domain-containing protein); CP533_1739 (DNA_mis_repair domain-containing protein)
Mismatch repair complex: CP533_3373 (DNA_MISMATCH_REPAIR_2 domain-containing protein); CP533_5563 (Uncharacterized protein); CP533_0360 (DNA mismatch repair protein); CP533_2069 (DNA_MISMATCH_REPAIR_2 domain-containing protein); CP533_1739 (DNA_mis_repair domain-containing protein)
DNA-(apurinic or apyrimidinic site) endonuclease activity, and Uracil-DNA glycosylase-like: CP533_0763 (ENDO3c domain-containing protein); CP533_0666 (FPG_CAT domain-containing protein); CP533_5262 (AP_endonuc_2 domain-containing protein); NTH1 (Endonuclease III homolog); CP533_4007 (Uracil-DNA glycosylase); CP533_2257 (Uncharacterized protein)
Mixed, incl. Non-homologous end-joining, and POLB-Dependent Long Patch Base Excision Repair: CP533_3303 (PLD phosphodiesterase domain-containing protein); CP533_4024 (Uncharacterized protein); CP533_6227 (DNA ligase); CP533_6311 (DNA ligase); CP533_3044 (BRCT domain-containing protein); CP533_1558 (Lactamase_B domain-containing protein); FEN1 (Flap endonuclease 1); CP533_6019 (DNA_LIGASE_A3 domain-containing protein); CP533_6287 (Endo/exonuclease/phosphatase domain-containing protein); CP533_4082 (Uncharacterized protein); CP533_0054 (DNA topoisomerase 2); CP533_3729 (Uncharacterized protein); CP533_4556 (DNA ligase); CP533_2743 (Uncharacterized protein); CP533_2892 (VWFA domain-containing protein); CP533_1885 (SAP domain-containing protein); CP533_5935 (Uncharacterized protein); CP533_2419 (WLM domain-containing protein); CP533_1086 (Uncharacterized protein); CP533_3496 (Zn(2)-C6 fungal-type domain-containing protein); CP533_5141 (SP-RING-type domain-containing protein); CP533_1268 (Zn(2)-C6 fungal-type domain-containing protein); CP533_5910 (DNA topoisomerase I); CP533_5823 (DNA polymerase)
Non-homologous end-joining, and POLB-Dependent Long Patch Base Excision Repair: CP533_4024 (Uncharacterized protein); CP533_6227 (DNA ligase); CP533_6311 (DNA ligase); CP533_3044 (BRCT domain-containing protein); CP533_1558 (Lactamase_B domain-containing protein); FEN1 (Flap endonuclease 1); CP533_6019 (DNA_LIGASE_A3 domain-containing protein); CP533_6287 (Endo/exonuclease/phosphatase domain-containing protein); CP533_4082 (Uncharacterized protein); CP533_3729 (Uncharacterized protein); CP533_4556 (DNA ligase); CP533_2743 (Uncharacterized protein); CP533_2892 (VWFA domain-containing protein); CP533_1885 (SAP domain-containing protein); CP533_5935 (Uncharacterized protein); CP533_1086 (Uncharacterized protein); CP533_3496 (Zn(2)-C6 fungal-type domain-containing protein); CP533_1268 (Zn(2)-C6 fungal-type domain-containing protein); CP533_5823 (DNA polymerase)
Non-homologous end-joining, and ATP dependent DNA ligase domain: CP533_4024 (Uncharacterized protein); CP533_6227 (DNA ligase); CP533_6311 (DNA ligase); CP533_1558 (Lactamase_B domain-containing protein); FEN1 (Flap endonuclease 1); CP533_6019 (DNA_LIGASE_A3 domain-containing protein); CP533_6287 (Endo/exonuclease/phosphatase domain-containing protein); CP533_4556 (DNA ligase); CP533_2892 (VWFA domain-containing protein); CP533_1885 (SAP domain-containing protein); CP533_5935 (Uncharacterized protein); CP533_5823 (DNA polymerase)
Mixed, incl. DNA ligation, and Xeroderma pigmentosum G N-region: CP533_6311 (DNA ligase); FEN1 (Flap endonuclease 1); CP533_6019 (DNA_LIGASE_A3 domain-containing protein); CP533_6287 (Endo/exonuclease/phosphatase domain-containing protein); CP533_4556 (DNA ligase); CP533_5935 (Uncharacterized protein); CP533_5823 (DNA polymerase)
Ku70:Ku80 complex, and RNA ligase: CP533_4024 (Uncharacterized protein); CP533_6227 (DNA ligase); CP533_1558 (Lactamase_B domain-containing protein); CP533_2892 (VWFA domain-containing protein); CP533_1885 (SAP domain-containing protein)
Topoisomerase, and WLM domain: CP533_3303 (PLD phosphodiesterase domain-containing protein); CP533_0054 (DNA topoisomerase 2); CP533_2419 (WLM domain-containing protein); CP533_5141 (SP-RING-type domain-containing protein); CP533_5910 (DNA topoisomerase I)
SUMOylation of DNA damage response and repair proteins, and Condensin complex: CP533_6105 (Uncharacterized protein); CP533_6199 (SMC hinge domain-containing protein); CP533_2911 (Uncharacterized protein); CP533_1481 (WSC domain-containing protein); CP533_3215 (Structural maintenance of chromosomes protein); CP533_3364 (Condensin complex subunit 2); CP533_0655 (SP-RING-type domain-containing protein); CP533_5245 (Uncharacterized protein); CP533_3878 (Chalcone_isomerase domain-containing protein); CP533_0243 (Structural maintenance of chromosomes protein); CP533_4402 (Uncharacterized protein); CP533_1309 (SMC_N domain-containing protein); CP533_1990 (Uncharacterized protein); CP533_0949 (Cnd3 domain-containing protein); CP533_3722 (Uncharacterized protein); CP533_5524 (Structural maintenance of chromosomes protein); CP533_6756 (Uncharacterized protein); CP533_5025 (MAGE domain-containing protein); CP533_1780 (Sister chromatid cohesion protein); CP533_1858 (zf-RING-like domain-containing protein); CP533_4977 (Peptidase C50 domain-containing protein); CP533_2222 (SCD domain-containing protein); CP533_1267 (Condensin complex subunit 1); CP533_6748 (Non-structural maintenance of chromosomes element 4); CP533_2209 (Uncharacterized protein)
Sister chromatid cohesion, and Condensin complex: CP533_6105 (Uncharacterized protein); CP533_6199 (SMC hinge domain-containing protein); CP533_2911 (Uncharacterized protein); CP533_3215 (Structural maintenance of chromosomes protein); CP533_3364 (Condensin complex subunit 2); CP533_5245 (Uncharacterized protein); CP533_0243 (Structural maintenance of chromosomes protein); CP533_4402 (Uncharacterized protein); CP533_0949 (Cnd3 domain-containing protein); CP533_3722 (Uncharacterized protein); CP533_5524 (Structural maintenance of chromosomes protein); CP533_1780 (Sister chromatid cohesion protein); CP533_4977 (Peptidase C50 domain-containing protein); CP533_2222 (SCD domain-containing protein); CP533_1267 (Condensin complex subunit 1); CP533_2209 (Uncharacterized protein)
Cohesin complex, and SMC loading complex: CP533_6105 (Uncharacterized protein); CP533_6199 (SMC hinge domain-containing protein); CP533_2911 (Uncharacterized protein); CP533_5245 (Uncharacterized protein); CP533_4402 (Uncharacterized protein); CP533_3722 (Uncharacterized protein); CP533_5524 (Structural maintenance of chromosomes protein); CP533_1780 (Sister chromatid cohesion protein); CP533_4977 (Peptidase C50 domain-containing protein); CP533_2222 (SCD domain-containing protein); CP533_2209 (Uncharacterized protein)
Nuclear cohesin complex, and SMC loading complex: CP533_6105 (Uncharacterized protein); CP533_4402 (Uncharacterized protein); CP533_5524 (Structural maintenance of chromosomes protein); CP533_1780 (Sister chromatid cohesion protein); CP533_2222 (SCD domain-containing protein)
Condensin complex: CP533_3215 (Structural maintenance of chromosomes protein); CP533_3364 (Condensin complex subunit 2); CP533_0243 (Structural maintenance of chromosomes protein); CP533_0949 (Cnd3 domain-containing protein); CP533_1267 (Condensin complex subunit 1)
Smc5-Smc6 complex: CP533_0655 (SP-RING-type domain-containing protein); CP533_1309 (SMC_N domain-containing protein); CP533_1990 (Uncharacterized protein); CP533_5025 (MAGE domain-containing protein); CP533_1858 (zf-RING-like domain-containing protein); CP533_6748 (Non-structural maintenance of chromosomes element 4)
RNA-DNA hybrid ribonuclease activity, and Peroxidase, active site: CP533_3333 (Peroxidase); CP533_1044 (Zn(2)-C6 fungal-type domain-containing protein); CP533_6896 (Uncharacterized protein); CP533_4915 (Uncharacterized protein); CP533_6314 (Uncharacterized protein); CP533_3788 (Peroxidase); CP533_3144 (Ribonuclease); CP533_6412 (Uncharacterized protein); CP533_5046 (RNase H domain-containing protein); CP533_1160 (RNase H domain-containing protein)
Ribonuclease H2 complex, and Peroxidase, active site: CP533_3333 (Peroxidase); CP533_3788 (Peroxidase); CP533_3144 (Ribonuclease); CP533_6412 (Uncharacterized protein); CP533_1160 (RNase H domain-containing protein)
RNA-DNA hybrid ribonuclease activity, and DUF34/NIF3 superfamily: CP533_1044 (Zn(2)-C6 fungal-type domain-containing protein); CP533_6896 (Uncharacterized protein); CP533_4915 (Uncharacterized protein); CP533_6314 (Uncharacterized protein); CP533_5046 (RNase H domain-containing protein)
Mixed, incl. Zinc finger, GATA-type, and Homeobox: CP533_1561 (Homeobox domain-containing protein); CP533_2517 (Uncharacterized protein); CP533_0885 (Uncharacterized protein); CP533_0757 (Uncharacterized protein); CP533_3367 (Homeobox domain-containing protein); CP533_5764 (GATA-type domain-containing protein); CP533_6649 (Uncharacterized protein); CP533_2588 (CBFD_NFYB_HMF domain-containing protein); CP533_2908 (GATA-type domain-containing protein); CP533_6810 (GATA-type domain-containing protein); CP533_3406 (Methyltransf_2 domain-containing protein); CP533_6058 (Uncharacterized protein); CP533_2807 (Uncharacterized protein); CP533_3236 (Uncharacterized protein); CP533_0923 (Uncharacterized protein); CP533_0663 (Uncharacterized protein); CP533_4744 (Uncharacterized protein); CP533_4646 (GSP_synth domain-containing protein); CP533_4848 (Uncharacterized protein); CP533_3645 (Uncharacterized protein); CP533_6061 (Uncharacterized protein); CP533_2450 (Uncharacterized protein); CP533_1939 (Methyltransf_2 domain-containing protein); CP533_1817 (Uncharacterized protein); CP533_0277 (Uncharacterized protein); CP533_4107 (Homeobox domain-containing protein); CP533_1446 (CBFD_NFYB_HMF domain-containing protein); CP533_2112 (Uncharacterized protein); CP533_0696 (BZIP domain-containing protein); CP533_1857 (Uncharacterized protein); CP533_5011 (Uncharacterized protein); CP533_2101 (Methyltransf_11 domain-containing protein); CP533_5041 (GATA-type domain-containing protein); CP533_1878 (CBFD_NFYB_HMF domain-containing protein); CP533_5158 (NmrA domain-containing protein); CP533_5101 (Homeobox domain-containing protein); CP533_5413 (Uncharacterized protein)
Mixed, incl. Zinc finger, GATA-type, and Homeobox: CP533_1561 (Homeobox domain-containing protein); CP533_2517 (Uncharacterized protein); CP533_0885 (Uncharacterized protein); CP533_0757 (Uncharacterized protein); CP533_3367 (Homeobox domain-containing protein); CP533_5764 (GATA-type domain-containing protein); CP533_6649 (Uncharacterized protein); CP533_2588 (CBFD_NFYB_HMF domain-containing protein); CP533_2908 (GATA-type domain-containing protein); CP533_6810 (GATA-type domain-containing protein); CP533_6058 (Uncharacterized protein); CP533_2807 (Uncharacterized protein); CP533_3236 (Uncharacterized protein); CP533_0923 (Uncharacterized protein); CP533_4744 (Uncharacterized protein); CP533_4646 (GSP_synth domain-containing protein); CP533_4848 (Uncharacterized protein); CP533_4107 (Homeobox domain-containing protein); CP533_1446 (CBFD_NFYB_HMF domain-containing protein); CP533_0696 (BZIP domain-containing protein); CP533_1857 (Uncharacterized protein); CP533_5011 (Uncharacterized protein); CP533_5041 (GATA-type domain-containing protein); CP533_1878 (CBFD_NFYB_HMF domain-containing protein); CP533_5158 (NmrA domain-containing protein); CP533_5101 (Homeobox domain-containing protein)
Mixed, incl. Zinc finger, GATA-type, and CCAAT-binding factor complex: CP533_0885 (Uncharacterized protein); CP533_0757 (Uncharacterized protein); CP533_3367 (Homeobox domain-containing protein); CP533_5764 (GATA-type domain-containing protein); CP533_6649 (Uncharacterized protein); CP533_2588 (CBFD_NFYB_HMF domain-containing protein); CP533_2908 (GATA-type domain-containing protein); CP533_6810 (GATA-type domain-containing protein); CP533_2807 (Uncharacterized protein); CP533_0923 (Uncharacterized protein); CP533_4744 (Uncharacterized protein); CP533_4646 (GSP_synth domain-containing protein); CP533_4107 (Homeobox domain-containing protein); CP533_1446 (CBFD_NFYB_HMF domain-containing protein); CP533_0696 (BZIP domain-containing protein); CP533_1857 (Uncharacterized protein); CP533_5011 (Uncharacterized protein); CP533_5041 (GATA-type domain-containing protein); CP533_1878 (CBFD_NFYB_HMF domain-containing protein); CP533_5158 (NmrA domain-containing protein); CP533_5101 (Homeobox domain-containing protein)
Zinc finger, GATA-type, and Homeobox: CP533_0885 (Uncharacterized protein); CP533_3367 (Homeobox domain-containing protein); CP533_5764 (GATA-type domain-containing protein); CP533_2908 (GATA-type domain-containing protein); CP533_0923 (Uncharacterized protein); CP533_4744 (Uncharacterized protein); CP533_4107 (Homeobox domain-containing protein); CP533_1857 (Uncharacterized protein); CP533_5041 (GATA-type domain-containing protein); CP533_5158 (NmrA domain-containing protein); CP533_5101 (Homeobox domain-containing protein)
